Pathway: Biosynthesis of type II polyketide products - Streptomyces leeuwenhoekii
KEGG pathway sle01057
Organism: Streptomyces leeuwenhoekii (Prokaryotes > Bacteria > Actinomycetota > Streptomyces)
Derived from the reference map by orthology, which does not show that the pathway is active here.
Class: Metabolism > Metabolism of terpenoids and polyketides

Reactions
- Pretetramid => 6-Methylpretetramide. S-Adenosyl-L-methionine + Pretetramid <=> S-Adenosyl-L-homocysteine + 6-Methylpretetramide (R09189, EC 2.1.1.-). Catalysed by C-methyltransferase: sle_64170.
- FMN => Reduced FMN. Reduced FMN + NAD+ <=> FMN + NADH + H+ (R05705, EC 1.5.1.-). Catalysed by flavin reductase ActVB: sle_03080.
